L-leucine biosynthesis in Ureibacillus thermophilus

Class: Amino-acid biosynthesis. Proteins placed by automatic annotation (unreviewed entries).

Sub-pathway: L-leucine from 3-methyl-2-oxobutanoate
Step 1 of 4: 2-isopropylmalate synthase (EC 2.3.3.13). Genes: leuA (DKZ56_10165, A0A4P6USS6)
  3-methyl-2-oxobutanoate + acetyl-CoA + H2O = (2S)-2-isopropylmalate + CoA + H(+) [RHEA:21524]
Step 2 of 4: 3-isopropylmalate dehydratase (EC 4.2.1.33). Genes: leuC (DKZ56_10175, A0A4P6UUG5), leuD (DKZ56_10180, A0A4P6UVL0)
  (2R,3S)-3-isopropylmalate = (2S)-2-isopropylmalate [RHEA:32287]
Step 3 of 4: 3-isopropylmalate dehydrogenase (EC 1.1.1.85). Genes: leuB (DKZ56_10170, A0A4P6USW4)
  (2R,3S)-3-isopropylmalate + NAD(+) = 4-methyl-2-oxopentanoate + CO2 + NADH [RHEA:32271]
Step 4 of 4: branched-chain-amino-acid transaminase (EC 2.6.1.42). Genes: DKZ56_04115 (A0A4V1A2V9)
  L-isoleucine + 2-oxoglutarate = (S)-3-methyl-2-oxopentanoate + L-glutamate [RHEA:24801]
  L-valine + 2-oxoglutarate = 3-methyl-2-oxobutanoate + L-glutamate [RHEA:24813]
  L-leucine + 2-oxoglutarate = 4-methyl-2-oxopentanoate + L-glutamate [RHEA:18321]
